Protein neddylation in Naumovozyma dairenensis CBS 421

Class: Protein modification. Proteins placed by automatic annotation (unreviewed entries).

Other members. Genes: NDAI0A05160 (NDAI_0A05160, G0W4D3)
